UDP-alpha-D-glucuronate biosynthesis in Novosphingobium olei

Class: Nucleotide-sugar biosynthesis. Proteins placed by automatic annotation (unreviewed entries).

Sub-pathway: UDP-alpha-D-glucuronate from UDP-alpha-D-glucose
Step 1 of 1: UDP-glucose 6-dehydrogenase (EC 1.1.1.22). Genes: HHL27_16950 (A0A7Y0BRQ7), HHL27_21425 (A0A7Y0BTB4), HHL27_21610 (A0A7Y0BUR4)
  UDP-alpha-D-glucose + 2 NAD(+) + H2O = UDP-alpha-D-glucuronate + 2 NADH + 3 H(+) [RHEA:23596]
